Clusters of the STRING functional association network
Organism: Brachypodium distachyon
Each line gives the genes, then the name.

A0A0Q3GZJ1, LOC100832104, LOC100842654, A0A0Q3IKV9, LOC100827898, LOC100824767, A0A2K2CTV7, A0A2K2DUR0, I1GNT2_BRADI, I1GTN7_BRADI, I1GY60_BRADI, I1GY99_BRADI, I1GZT5_BRADI, I1H737_BRADI, I1H851_BRADI, I1HR87_BRADI, I1HRS4_BRADI, I1HSJ2_BRADI, I1HSP5_BRADI, I1I5Z4_BRADI, I1I9B7_BRADI, I1I9C3_BRADI, I1IHD6_BRADI, I1IM69_BRADI, I1INF7_BRADI, I1IU12_BRADI, I1IY87_BRADI -> Mostly uncharacterized, incl. Translation repressor activity, and Domain of unknown function DUF4378
A0A0Q3GZJ1, LOC100842654, A0A0Q3IKV9, LOC100827898, LOC100824767, A0A2K2DUR0, I1GNT2_BRADI, I1GY60_BRADI, I1GZT5_BRADI, I1H737_BRADI, I1H851_BRADI, I1HR87_BRADI, I1HRS4_BRADI, I1HSJ2_BRADI, I1HSP5_BRADI, I1I5Z4_BRADI, I1I9C3_BRADI, I1IHD6_BRADI, I1IM69_BRADI, I1INF7_BRADI, I1IY87_BRADI -> Mostly uncharacterized, incl. Domain of unknown function DUF4378, and Protein of unknown function DUF3527
A0A0Q3GZJ1, A0A0Q3IKV9, LOC100827898, LOC100824767, A0A2K2DUR0, I1GNT2_BRADI, I1H737_BRADI, I1HR87_BRADI, I1HSJ2_BRADI, I1IHD6_BRADI, I1IY87_BRADI -> Mostly uncharacterized, incl. Protein TRM32-like, and Protein of unknown function DUF3527
LOC100827898, A0A2K2DUR0, I1GNT2_BRADI, I1H737_BRADI, I1HSJ2_BRADI -> Mixed, incl. Protein of unknown function DUF3527, and Protein of unknown function, DUF573
I1GY60_BRADI, I1GZT5_BRADI, I1HSP5_BRADI, I1I5Z4_BRADI, I1IM69_BRADI, I1INF7_BRADI -> Mixed, incl. Domain of unknown function DUF4378, and Protein of unknown function (DUF1645)
LOC100827060, A0A0Q3HRK6, LOC100822311, LOC100842154, LOC100838890, I1H9H5_BRADI, I1HU27_BRADI, I1HXM8_BRADI, I1IAQ9_BRADI, I1IB35_BRADI, I1J2V5_BRADI -> Mostly uncharacterized, incl. Endomitotic cell cycle, and Protein JASON
LOC100838890, I1H9H5_BRADI, I1HU27_BRADI, I1IAQ9_BRADI, I1J2V5_BRADI -> Mixed, incl. Nuclear inner membrane, and Domain of unknown function DUF3741
LOC100846538, A0A0Q3K0X2, I1GMQ9_BRADI, I1H625_BRADI, I1IN51_BRADI, I1J2M9_BRADI -> Mixed, incl. PIN domain, and Protein JASON
I1GNR5_BRADI, I1GU49_BRADI, I1IB77_BRADI, I1IG81_BRADI, I1IZJ5_BRADI -> Mixed, incl. Noc2p family, and CBF/Mak21 family
A0A0Q3ES23, A0A0Q3FA76, LOC100822545, I1H5T5_BRADI, I1HQA0_BRADI, I1HZY4_BRADI, I1I9C0_BRADI -> Mixed, incl. Uncharacterised conserved protein UCP012943, and UBA-like domain DUF1421
I1GVM6_BRADI, I1HL57_BRADI, I1HXF6_BRADI, I1I0R9_BRADI, I1IR11_BRADI -> Mixed, incl. Microtubule binding protein 2C, and U1-like zinc finger
A0A0Q3ELZ9, LOC100826993, LOC104582764, LOC100829627, LOC100842772, LOC100844156, LOC100835294, A0A0Q3KZM0, LOC100838344, A0A0Q3PCD0, A0A0Q3PWU9, LOC100829172, LOC100841912, A0A2K2CUH8, LOC100832296, I1GMG3_BRADI, I1GPM8_BRADI, I1GTJ0_BRADI, I1GY52_BRADI, I1H2D8_BRADI, I1H4X6_BRADI, I1H658_BRADI, I1HCP6_BRADI, I1HI98_BRADI, I1HPI0_BRADI, I1HW77_BRADI, I1I015_BRADI, I1I4V6_BRADI, I1I686_BRADI, I1IC64_BRADI, I1IHU4_BRADI, I1IIL1_BRADI, I1IPQ4_BRADI, I1IPS7_BRADI, I1IR01_BRADI, I1ITH6_BRADI, I1IUB4_BRADI, I1IYJ1_BRADI, I1IYJ5_BRADI, I1IYV7_BRADI -> Mostly uncharacterized, incl. Zein-binding, and Jacalin-like lectin domain, plant
A0A0Q3ELZ9, LOC100826993, LOC104582764, LOC100829627, LOC100842772, LOC100844156, LOC100835294, A0A0Q3KZM0, LOC100838344, A0A0Q3PWU9, A0A2K2CUH8, LOC100832296, I1GMG3_BRADI, I1GPM8_BRADI, I1GY52_BRADI, I1H2D8_BRADI, I1H4X6_BRADI, I1H658_BRADI, I1HCP6_BRADI, I1HI98_BRADI, I1HPI0_BRADI, I1HW77_BRADI, I1I015_BRADI, I1I686_BRADI, I1IC64_BRADI, I1IHU4_BRADI, I1IIL1_BRADI, I1IPQ4_BRADI, I1IPS7_BRADI, I1IR01_BRADI, I1ITH6_BRADI, I1IUB4_BRADI, I1IYJ1_BRADI, I1IYJ5_BRADI -> Mostly uncharacterized, incl. Zein-binding, and Jacalin-like lectin domain, plant
A0A0Q3ELZ9, LOC100826993, LOC104582764, LOC100842772, LOC100844156, LOC100835294, A0A0Q3KZM0, LOC100838344, A0A0Q3PWU9, A0A2K2CUH8, LOC100832296, I1GMG3_BRADI, I1GPM8_BRADI, I1H2D8_BRADI, I1H4X6_BRADI, I1H658_BRADI, I1HCP6_BRADI, I1HI98_BRADI, I1HPI0_BRADI, I1HW77_BRADI, I1I686_BRADI, I1IIL1_BRADI, I1IPQ4_BRADI, I1IPS7_BRADI, I1ITH6_BRADI, I1IUB4_BRADI, I1IYJ1_BRADI, I1IYJ5_BRADI -> Mostly uncharacterized, incl. Zein-binding, and MADF domain
A0A0Q3ELZ9, LOC104582764, LOC100842772, LOC100844156, LOC100835294, LOC100838344, A0A0Q3PWU9, A0A2K2CUH8, I1GMG3_BRADI, I1GPM8_BRADI, I1H2D8_BRADI, I1H4X6_BRADI, I1H658_BRADI, I1HI98_BRADI, I1HPI0_BRADI, I1HW77_BRADI, I1I686_BRADI, I1IPS7_BRADI, I1ITH6_BRADI, I1IUB4_BRADI, I1IYJ1_BRADI, I1IYJ5_BRADI -> Mostly uncharacterized, incl. Zein-binding, and MADF domain
A0A0Q3ELZ9, LOC104582764, LOC100835294, LOC100838344, A0A0Q3PWU9, I1H4X6_BRADI, I1HPI0_BRADI, I1ITH6_BRADI, I1IUB4_BRADI, I1IYJ1_BRADI -> Mixed, incl. SCAR/WAVE family, and LNK family
LOC104582764, LOC100838344, I1H4X6_BRADI, I1HPI0_BRADI, I1IUB4_BRADI -> Mixed, incl. LNK family, and Protein of unknown function DUF936, plant
LOC100842772, I1H2D8_BRADI, I1H658_BRADI, I1HI98_BRADI, I1IPS7_BRADI -> Mixed, incl. Protein NDR1-like, and Positive regulation of cell population proliferation
LOC100826993, A0A0Q3KZM0, LOC100832296, I1HCP6_BRADI, I1IIL1_BRADI, I1IPQ4_BRADI -> Mixed, incl. 3-isopropylmalate dehydratase activity, and Flowering
A0A2K2DVG9, I1GLI3_BRADI, I1HCA3_BRADI, I1I718_BRADI, I1IEC2_BRADI -> Mixed, incl. GNL3L/Grn1 putative GTPase, and rRNA (uridine-2-O-)-methyltransferase activity
A0A0Q3PCD0, LOC100829172, LOC100841912, I1I4V6_BRADI, I1IYV7_BRADI -> Mixed, incl. Protein EXECUTER 1/2, and FLC EXPRESSOR/FLX-like
LOC100826225, LOC100843532, I1GN05_BRADI, I1HL14_BRADI, I1HTH5_BRADI, I1IU66_BRADI -> Mixed, incl. Transcription factor LHW-like, and Protein WUSCHEL-like
LOC100832471, LOC100827210, I1GRU0_BRADI, I1GWM6_BRADI, I1H2Q4_BRADI, I1HHG7_BRADI, I1HR03_BRADI -> Mixed, incl. Alcohol dehydrogenase transcription factor Myb/SANT-like, and Mediator of RNA polymerase II transcription subunit 26a/b-like
LOC100835798, LOC100839996, A0A0Q3H0K9, LOC125752053, LOC100842168, LOC100845039, LOC100840075, LOC100838124, A0A2K2CX02, A0A2K2DEL2, LOC100828050, C3SA48_BRADI, I1GKQ6_BRADI, I1HN33_BRADI, I1HPR2_BRADI, I1HR24_BRADI, I1I3Z4_BRADI, I1I4J0_BRADI, I1IAZ5_BRADI, I1IFM9_BRADI, I1IG91_BRADI, I1IHZ9_BRADI, I1IKQ5_BRADI, I1IZK4_BRADI -> Mostly uncharacterized, incl. Protein BREAKING OF ASYMMETRY IN THE STOMATAL LINEAGE, and Protein WAVE-DAMPENED 2-like
LOC100835798, LOC100839996, LOC100842168, LOC100845039, LOC100840075, LOC100838124, A0A2K2CX02, A0A2K2DEL2, C3SA48_BRADI, I1HN33_BRADI, I1HPR2_BRADI, I1HR24_BRADI, I1I3Z4_BRADI, I1IAZ5_BRADI, I1IFM9_BRADI, I1IG91_BRADI, I1IHZ9_BRADI, I1IKQ5_BRADI -> Mostly uncharacterized, incl. Protein BREAKING OF ASYMMETRY IN THE STOMATAL LINEAGE, and Protein WAVE-DAMPENED 2-like
LOC100835798, LOC100839996, LOC100842168, LOC100845039, LOC100838124, A0A2K2CX02, A0A2K2DEL2, C3SA48_BRADI, I1HPR2_BRADI, I1HR24_BRADI, I1IAZ5_BRADI, I1IHZ9_BRADI -> Mostly uncharacterized, incl. Protein BREAKING OF ASYMMETRY IN THE STOMATAL LINEAGE, and Protein JASON
LOC100845039, LOC100838124, C3SA48_BRADI, I1HR24_BRADI, I1IAZ5_BRADI, I1IHZ9_BRADI -> Mixed, incl. Protein BREAKING OF ASYMMETRY IN THE STOMATAL LINEAGE, and Protein JASON
I1H033_BRADI, I1HBZ1_BRADI, I1HFQ9_BRADI, I1HJ44_BRADI, I1HKE1_BRADI, I1HM12_BRADI, I1HU93_BRADI, I1I040_BRADI, I1I1E6_BRADI, I1J266_BRADI -> Mixed, incl. NOG1, N-terminal helical domain, and NLE (NUC135) domain
LOC100840075, I1HN33_BRADI, I1I3Z4_BRADI, I1IG91_BRADI, I1IKQ5_BRADI -> Mixed, incl. Protein WAVE-DAMPENED 2-like, and SMN complex
LOC100823286, LOC104584014, LOC100829606, LOC104583182, A0A0Q3HZ76, LOC100836002, LOC100846001, A0A0Q3JVR9, A0A0Q3JVS5, LOC104581671, A0A0Q3NY99, A0A0Q3PBD8, LOC100844282, LOC100826743, A0A0Q3RBK8, A0A2K2CKY0, A0A2K2CYR4, A0A2K2D0Q4, A0A2K2D578, A0A2K2DCK5, LOC100823020, LOC100828860, A0A2K2DUU0, I1GPV2_BRADI, I1GPX8_BRADI, I1GSK9_BRADI, I1H0S6_BRADI, I1H162_BRADI, I1H9Y0_BRADI, I1H9Y6_BRADI, I1HCY6_BRADI, I1HSY3_BRADI, I1HY85_BRADI, I1HY86_BRADI, I1I5Z9_BRADI, I1I905_BRADI, I1I9B5_BRADI, I1ID01_BRADI, I1IEW8_BRADI, I1IJN8_BRADI, I1IPN7_BRADI, I1IQ40_BRADI, I1IR45_BRADI, I1IRP7_BRADI, I1IRP9_BRADI, I1ISE1_BRADI, I1ISI3_BRADI, I1IU72_BRADI, I1IU80_BRADI, I1IXD6_BRADI, I1IXL3_BRADI, I1IZE0_BRADI, I1J1W6_BRADI -> Mostly uncharacterized, incl. Plant protein of unknown function, and Protein FERTILITY RESTORER RF2-like
I1H033_BRADI, I1HBZ1_BRADI, I1HKE1_BRADI, I1HU93_BRADI, I1I040_BRADI -> Mixed, incl. Metallochaperone-like domain, and NOG1, N-terminal helical domain
LOC100823286, LOC104584014, LOC100829606, LOC104583182, A0A0Q3HZ76, LOC100836002, LOC100846001, A0A0Q3JVR9, A0A0Q3JVS5, A0A0Q3NY99, A0A0Q3PBD8, LOC100844282, LOC100826743, A0A0Q3RBK8, A0A2K2CKY0, A0A2K2CYR4, A0A2K2D0Q4, A0A2K2D578, A0A2K2DCK5, LOC100823020, LOC100828860, A0A2K2DUU0, I1GPV2_BRADI, I1GSK9_BRADI, I1H0S6_BRADI, I1H162_BRADI, I1HSY3_BRADI, I1HY85_BRADI, I1HY86_BRADI, I1I5Z9_BRADI, I1I905_BRADI, I1I9B5_BRADI, I1IEW8_BRADI, I1IJN8_BRADI, I1IPN7_BRADI, I1IQ40_BRADI, I1IR45_BRADI, I1IRP7_BRADI, I1IRP9_BRADI, I1ISE1_BRADI, I1ISI3_BRADI, I1IU72_BRADI, I1IU80_BRADI, I1IXD6_BRADI, I1IZE0_BRADI, I1J1W6_BRADI -> Mostly uncharacterized, incl. Plant protein of unknown function, and Protein FERTILITY RESTORER RF2-like
LOC100823286, LOC104584014, LOC100829606, LOC104583182, A0A0Q3HZ76, LOC100836002, LOC100846001, A0A0Q3JVR9, A0A0Q3JVS5, A0A0Q3NY99, A0A0Q3PBD8, LOC100844282, LOC100826743, A0A0Q3RBK8, A0A2K2CYR4, A0A2K2D0Q4, A0A2K2DCK5, LOC100823020, LOC100828860, A0A2K2DUU0, I1GPV2_BRADI, I1H0S6_BRADI, I1HSY3_BRADI, I1HY85_BRADI, I1HY86_BRADI, I1I5Z9_BRADI, I1I905_BRADI, I1I9B5_BRADI, I1IEW8_BRADI, I1IPN7_BRADI, I1IQ40_BRADI, I1IR45_BRADI, I1IRP7_BRADI, I1IRP9_BRADI, I1ISE1_BRADI, I1IU72_BRADI, I1IU80_BRADI, I1IXD6_BRADI, I1IZE0_BRADI, I1J1W6_BRADI -> Mixed, incl. Plant protein of unknown function, and Protein FERTILITY RESTORER RF2-like
LOC100823286, LOC104584014, LOC100829606, LOC104583182, A0A0Q3HZ76, LOC100836002, LOC100846001, A0A0Q3JVS5, A0A0Q3NY99, A0A0Q3PBD8, LOC100844282, LOC100826743, A0A2K2CYR4, A0A2K2D0Q4, A0A2K2DCK5, LOC100823020, LOC100828860, I1H0S6_BRADI, I1HSY3_BRADI, I1HY85_BRADI, I1HY86_BRADI, I1I5Z9_BRADI, I1I905_BRADI, I1IPN7_BRADI, I1IQ40_BRADI, I1IR45_BRADI, I1IRP7_BRADI, I1IRP9_BRADI, I1ISE1_BRADI, I1IU72_BRADI, I1IU80_BRADI, I1IXD6_BRADI, I1IZE0_BRADI, I1J1W6_BRADI -> Mixed, incl. Plant protein of unknown function, and Protein FERTILITY RESTORER RF2-like
LOC104583182, A0A0Q3HZ76, LOC100846001, A0A2K2CYR4, A0A2K2D0Q4, A0A2K2DCK5, LOC100828860, I1H0S6_BRADI, I1HY85_BRADI, I1HY86_BRADI, I1I5Z9_BRADI, I1IQ40_BRADI, I1IR45_BRADI, I1ISE1_BRADI, I1IU72_BRADI, I1IXD6_BRADI, I1IZE0_BRADI -> Mostly uncharacterized, incl. Rho termination factor, N-terminal, and Protein of unknown function DUF1666
LOC100846001, A0A2K2D0Q4, LOC100828860, I1IQ40_BRADI, I1IXD6_BRADI -> Mixed, incl. Rho termination factor, N-terminal, and Protein of unknown function DUF1666
A0A0Q3HZ76, A0A2K2CYR4, A0A2K2DCK5, I1H0S6_BRADI, I1HY86_BRADI, I1IR45_BRADI, I1IZE0_BRADI -> Mixed, incl. Exine, and Domain of unknown function (DUF569)
LOC100823286, LOC104584014, LOC100829606, LOC100836002, A0A0Q3JVS5, A0A0Q3NY99, A0A0Q3PBD8, LOC100826743, LOC100823020, I1HSY3_BRADI, I1I905_BRADI, I1IRP7_BRADI, I1IRP9_BRADI -> Mostly uncharacterized, incl. Multicellular organism growth, and Protein FERTILITY RESTORER RF2-like
LOC100823286, LOC100829606, A0A0Q3NY99, A0A0Q3PBD8, LOC100823020, I1HSY3_BRADI, I1I905_BRADI, I1IRP9_BRADI -> Mixed, incl. Multicellular organism growth, and Protein FERTILITY RESTORER RF2-like
LOC104584014, LOC100836002, A0A0Q3JVS5, LOC100826743, I1IRP7_BRADI -> Mixed, incl. POLYCHOME/GIGAS CELL1, and Wall-associated receptor kinase C-terminal
